Glycolate biosynthesis in Pseudoponticoccus marisrubri

Class: Organic acid metabolism. Proteins placed by automatic annotation (unreviewed entries).

Sub-pathway: glycolate from 2-phosphoglycolate
Step 1 of 1: phosphoglycolate phosphatase (EC 3.1.3.18). Genes: AVJ23_03640 (A0A0W7WQG0)
  2-phosphoglycolate + H2O = glycolate + phosphate [RHEA:14369]
